Organism: Cephalotus follicularis. Proteins placed by automatic annotation (unreviewed entries).

Member: phosphoenolpyruvate carboxykinase (ATP) (EC 4.1.1.49). Genes: CFOL_v3_21099 (A0A1Q3CBW9)
  oxaloacetate + ATP = phosphoenolpyruvate + ADP + CO2 [RHEA:18617]

Pathway: gluconeogenesis (carbohydrate biosynthesis) in Cephalotus follicularis.
